A KEGG organism pathway
Organism: Paenibacillus pabuli (Prokaryotes > Bacteria > Bacilli > Paenibacillus)
Projected from a reference pathway through KEGG orthologs, so not all of it need apply to this organism.

Genes:
- fliE (KET34_12600): flagellar hook-basal body complex protein FliE [K02408]
- fliF (KET34_12605): flagellar M-ring protein FliF [K02409]
- fliG (KET34_12610): flagellar motor switch protein FliG [K02410]
- KET34_12615: flagellar assembly protein FliH [K02411]
- fliI (KET34_12620): flagellar protein export ATPase FliI [K02412; EC 7.4.2.8]
- fliJ (KET34_12625): flagellar export protein FliJ [K02413]
- KET34_12660: flagellar basal body-associated FliL family protein [K02415]
- fliM (KET34_12665): flagellar motor switch protein FliM [K02416]
- fliY (KET34_12670): flagellar motor switch phosphatase FliY [K02417]
- KET34_12680: flagellar biosynthetic protein FliO [K02418]
- fliP (KET34_12685): flagellar type III secretion system pore protein FliP [K02419]
- fliQ (KET34_12690): flagellar biosynthesis protein FliQ [K02420]
- fliR (KET34_12695): flagellar type III secretion system protein FliR [K02421]
- flhA (KET34_12705): flagellar biosynthesis protein FlhA [K02400]
- flhB (KET34_12700): flagellar biosynthesis protein FlhB [K02401]
- flgB (KET34_08020): flagellar basal body rod protein FlgB [K02387]
- flgB (KET34_12590): flagellar basal body rod protein FlgB [K02387]
- flgC (KET34_12595): flagellar basal body rod protein FlgC [K02388]
- KET34_12640: flagellar hook capping protein [K02389]
- KET34_12650: flagellar hook-basal body complex protein [K02390]
- KET34_31315: flagellar hook-basal body protein [K02391]
- KET34_31310: flagellar hook-basal body protein [K02392]
- flgK (KET34_31165): flagellar hook-associated protein FlgK [K02396]
- flgL (KET34_31160): flagellar hook-associated protein FlgL [K02397]
- KET34_31140: flagellin [K02406]
- fliD (KET34_31130): flagellar filament capping protein FliD [K02407]
- fliS (KET34_31125): flagellar export chaperone FliS [K02422]
- motA (KET34_00490): flagellar motor stator protein MotA [K02556]
- KET34_30960: flagellar motor protein [K02556]
- motB (KET34_00485): flagellar motor protein MotB [K02557]
- KET34_30965: OmpA family protein [K02557]
- flgM (KET34_31175): flagellar biosynthesis anti-sigma factor FlgM [K02398]
- KET34_29925: amino acid ABC transporter substrate-binding protein [K02424]
- rpoD (KET34_24400): RNA polymerase sigma factor RpoD [K03086]
- rpoN (KET34_06350): RNA polymerase factor sigma-54 [K03092]
- KET34_12750: FliA/WhiG family RNA polymerase sigma factor [K02405]

Name of this pathway: Flagellar assembly - Paenibacillus pabuli
KEGG pathway ppab02040
Class: Cellular Processes > Cell motility
